Organism: Rattus norvegicus

Ligands in cell-cell communication lists:
- [this receptor] (Endothelial cell-selective adhesion molecule): listed by ConnectomeDB2025; inferred from the human pair; PMID 11279107

Receptor: Esam
Protein name: Endothelial cell-selective adhesion molecule